Menaquinone biosynthesis in Cryobacterium tepidiphilum

Class: Quinol/quinone metabolism. Proteins placed by automatic annotation (unreviewed entries).

Sub-pathway: menaquinol from 1,4-dihydroxy-2-naphthoate
Step 1 of 2: 1,4-dihydroxy-2-naphthoate polyprenyltransferase (EC 2.5.1.74). Genes: menA (EEJ31_09270, A0A3M8LBF9)
  an all-trans-polyprenyl diphosphate + 1,4-dihydroxy-2-naphthoate + H(+) = a 2-demethylmenaquinol + CO2 + diphosphate [RHEA:26478]
Step 2 of 2: demethylmenaquinone methyltransferase (EC 2.1.1.163). Genes: menG (EEJ31_09305, A0A3M8LC91)
  a 2-demethylmenaquinol + S-adenosyl-L-methionine = a menaquinol + S-adenosyl-L-homocysteine + H(+) [RHEA:42640]

Not placed at a step:
Member: o-succinylbenzoate synthase (EC 4.2.1.113). Genes: menC (EEJ31_09225, A0A3M8L9W9)
  (1R,6R)-6-hydroxy-2-succinyl-cyclohexa-2,4-diene-1-carboxylate = 2-succinylbenzoate + H2O [RHEA:10196]
Member: 2-succinyl-5-enolpyruvyl-6-hydroxy-3-cyclohexene-1-carboxylic-acid synthase (EC 2.2.1.9). Genes: menD (EEJ31_09285, A0A3M8L9X5)
  isochorismate + 2-oxoglutarate + H(+) = 5-enolpyruvoyl-6-hydroxy-2-succinyl-cyclohex-3-ene-1-carboxylate + CO2 [RHEA:25593]
Member: 1,4-dihydroxy-2-naphthoyl-CoA synthase (EC 4.1.3.36). Genes: menB (EEJ31_09260, A0A3M8L9D3)
  2-succinylbenzoyl-CoA + H(+) = 1,4-dihydroxy-2-naphthoyl-CoA + H2O [RHEA:26562]
